Pathway: Arginine and proline metabolism - Fragilariopsis cylindrus
KEGG pathway fcy00330
Organism: Fragilariopsis cylindrus (Eukaryotes > Protists > Stramenopiles > Diatoms)
Genes are placed on KEGG's reference pathway by orthology. The organism may not use every step.
Only part of this genome's gene assignments is listed here.
Class: Metabolism > Amino acid metabolism

[Polyamine biosynthesis, arginine => agmatine => putrescine => spermidine (module M00133, partly present)]
1) L-Arginine => Agmatine. Reaction R00566.
2) Agmatine => Putrescine. Reaction R01157.
3) New starting compound: S-Adenosyl-L-methionine => S-Adenosylmethioninamine. S-Adenosyl-L-methionine + H+ <=> S-Adenosylmethioninamine + CO2 (R00178, EC 4.1.1.50). Catalysed by S-adenosylmethionine decarboxylase: FRACYDRAFT_274844.
4) S-Adenosylmethioninamine + Putrescine => Spermidine. S-Adenosylmethioninamine + Putrescine <=> 5'-Methylthioadenosine + Spermidine (R01920, EC 2.5.1.16). Catalysed by spermidine synthase: FRACYDRAFT_165832, Fc_172086 (FRACYDRAFT_172086), FRACYDRAFT_178355, FRACYDRAFT_184716, FRACYDRAFT_184978, Fc_225230 (FRACYDRAFT_225230).

[Further reactions]
- N4-Acetylaminobutanal => 4-Acetamidobutanoate. N4-Acetylaminobutanal + NAD+ + H2O <=> 4-Acetamidobutanoate + NADH + H+ (R05050, EC 1.2.1.3). Catalysed by aldehyde dehydrogenase (NAD+): TMABA-DH (FRACYDRAFT_208181).
- Creatine => Phosphocreatine. ATP + Creatine <=> ADP + Phosphocreatine (R01881, EC 2.7.3.2). Catalysed by creatine kinase: FRACYDRAFT_139702.
- L-Ornithine <=> L-Glutamate 5-semialdehyde. L-Ornithine + 2-Oxoglutarate <=> L-Glutamate 5-semialdehyde + L-Glutamate (R00667, EC 2.6.1.13). Catalysed by ornithine--oxo-acid transaminase: FRACYDRAFT_269005.
- L-Glutamate 5-semialdehyde => L-Glutamate. L-Glutamate 5-semialdehyde + NADP+ + H2O <=> L-Glutamate + NADPH + H+ (R13148, EC 1.2.1.88). Catalysed by 1-pyrroline-5-carboxylate dehydrogenase: FRACYDRAFT_208511.
- L-Arginine => L-Ornithine. L-Arginine + H2O <=> L-Ornithine + Urea (R00551, EC 3.5.3.1). Catalysed by arginase: FRACYDRAFT_182884.
- 4-Aminobutanoate => Homocarnosine. Homocarnosine + H2O <=> 4-Aminobutanoate + L-Histidine (R01992, EC 3.4.13.18). Catalysed by cytosolic nonspecific dipeptidase: FRACYDRAFT_236083.
- Agmatine => N-Carbamoylputrescine. Agmatine + H2O <=> N-Carbamoylputrescine + Ammonia (R01416, EC 3.5.3.12). Catalysed by agmatine deiminase: FRACYDRAFT_241370.
- Putrescine => 4-Aminobutyraldehyde. Putrescine + Oxygen + H2O <=> 4-Aminobutyraldehyde + Ammonia + Hydrogen peroxide (R01151, EC 1.4.3.22). Catalysed by diamine oxidase: FRACYDRAFT_244491.
- 4-Aminobutyraldehyde => 4-Aminobutanoate. 4-Aminobutyraldehyde + NADP+ + H2O <=> 4-Aminobutanoate + NADPH + H+ (R01986, EC 1.2.1.3). Catalysed by aldehyde dehydrogenase (NAD+): TMABA-DH.
- 4-Aminobutyraldehyde => 4-Aminobutanoate. 4-Aminobutyraldehyde + NAD+ + H2O <=> 4-Aminobutanoate + NADH + H+ (R02549, EC 1.2.1.3). Catalysed by aldehyde dehydrogenase (NAD+): TMABA-DH.
- Spermine => Spermidine. Spermine + Oxygen + H2O <=> Spermidine + 3-Aminopropanal + Hydrogen peroxide (R09076, EC 1.5.3.17). Catalysed by polyamine oxidase: FRACYDRAFT_240044.
- Spermidine => Putrescine. Spermidine + Oxygen + H2O <=> Putrescine + 3-Aminopropanal + Hydrogen peroxide (R09077, EC 1.5.3.17). Catalysed by polyamine oxidase: FRACYDRAFT_240044.
- L-Glutamate 5-semialdehyde => L-Glutamate. L-Glutamate 5-semialdehyde + NAD+ + H2O <=> L-Glutamate + NADH + H+ (R00245, EC 1.2.1.88). Catalysed by 1-pyrroline-5-carboxylate dehydrogenase: FRACYDRAFT_208511.
- (S)-1-Pyrroline-5-carboxylate => L-Glutamate. (S)-1-Pyrroline-5-carboxylate + NAD+ + 2 H2O <=> L-Glutamate + NADH + H+ (R00707, EC 1.2.1.88). Catalysed by 1-pyrroline-5-carboxylate dehydrogenase: FRACYDRAFT_208511.
- L-4-Hydroxyglutamate semialdehyde => L-erythro-4-Hydroxyglutamate. L-erythro-4-Hydroxyglutamate + NADH + H+ <=> L-4-Hydroxyglutamate semialdehyde + NAD+ + H2O (R05051, EC 1.2.1.88). Catalysed by 1-pyrroline-5-carboxylate dehydrogenase: FRACYDRAFT_208511.
- L-erythro-4-Hydroxyglutamate => (4R)-4-Hydroxy-2-oxoglutarate. L-erythro-4-Hydroxyglutamate + 2-Oxoglutarate <=> (4R)-4-Hydroxy-2-oxoglutarate + L-Glutamate (R05052, EC 2.6.1.1). Catalysed by aspartate aminotransferase, mitochondrial: FRACYDRAFT_170472, FRACYDRAFT_209612.
- L-1-Pyrroline-3-hydroxy-5-carboxylate => L-erythro-4-Hydroxyglutamate. L-1-Pyrroline-3-hydroxy-5-carboxylate + NAD+ + 2 H2O <=> L-erythro-4-Hydroxyglutamate + NADH + H+ (R04444, EC 1.2.1.88). Catalysed by 1-pyrroline-5-carboxylate dehydrogenase: FRACYDRAFT_208511.
- L-1-Pyrroline-3-hydroxy-5-carboxylate => L-erythro-4-Hydroxyglutamate. L-1-Pyrroline-3-hydroxy-5-carboxylate + NADP+ + 2 H2O <=> L-erythro-4-Hydroxyglutamate + NADPH + H+ (R04445, EC 1.2.1.88). Catalysed by 1-pyrroline-5-carboxylate dehydrogenase: FRACYDRAFT_208511.
- D-Proline => 1-Pyrroline-2-carboxylate. D-Proline + Oxygen <=> 1-Pyrroline-2-carboxylate + Hydrogen peroxide (R02894, EC 1.4.3.3). Catalysed by D-amino-acid oxidase: FRACYDRAFT_206086.
- Peptide => L-Proline. Peptide + H2O <=> L-Proline + Peptide (R00135, EC 3.4.11.5). Catalysed by proline iminopeptidase: FRACYDRAFT_161071, FRACYDRAFT_187295.

[Modules complete in this genome]
- Polyamine biosynthesis, arginine => ornithine => putrescine (M00134)
- Proline metabolism (M00972)
